One subsystem of AGORA2 Clostridiales incertae sedis nov ERR2221176, a genome-scale metabolic model of Clostridiales incertae sedis nov ERR2221176, version 2.01: 4 reactions and 5 genes.

- D-Fructose 1-phosphate <=> Dihydroxyacetone phosphate + D-Glyceraldehyde in the cytosol. D-Fructose 1-Phosphate D-Glyceraldehyde-3-Phosphate-Lyase (EC 4.1.2.13), encoded by Clostridiales_incertae_sedis_nov_ERR2221176.RAST.CDS.2185.
- D-Mannose 1-phosphate <=> D-Mannose 6-phosphate in the cytosol. Phosphomannomutase (EC 5.4.2.8), encoded by Clostridiales_incertae_sedis_nov_ERR2221176.RAST.CDS.110 or Clostridiales_incertae_sedis_nov_ERR2221176.RAST.CDS.1581.
- Nicotinamide adenine dinucleotide + D-glucitol => D-Fructose + proton + Nicotinamide adenine dinucleotide - reduced in the cytosol. D-Sorbitol Dehydrogenase (D-Fructose Producing) (EC 1.1.1.14, 1.1.1.15), encoded by Clostridiales_incertae_sedis_nov_ERR2221176.RAST.CDS.2351.
- ATP + D-Fructose => ADP + D-Fructose 6-phosphate + proton in the cytosol. Hexokinase (D-Fructose:ATP) (EC 2.7.1.1, 2.7.1.4), encoded by Clostridiales_incertae_sedis_nov_ERR2221176.RAST.CDS.891.

Genes: Clostridiales_incertae_sedis_nov_ERR2221176.RAST.CDS.2185, Clostridiales_incertae_sedis_nov_ERR2221176.RAST.CDS.891, Clostridiales_incertae_sedis_nov_ERR2221176.RAST.CDS.110, Clostridiales_incertae_sedis_nov_ERR2221176.RAST.CDS.1581, Clostridiales_incertae_sedis_nov_ERR2221176.RAST.CDS.2351

Subsystem: Fructose and mannose metabolism